# Arginine biosynthesis - Kaistella jeonii
KEGG pathway cjg00220
Organism: Kaistella jeonii (Prokaryotes > Bacteria > Bacteroidota > Kaistella)
The steps and any description are KEGG's general ones. This genome's genes are matched to them by orthology.
Class: Metabolism > Amino acid metabolism

Reactions:
* N-Acetyl-L-glutamate 5-semialdehyde => N-Acetylornithine. N-Acetylornithine + 2-Oxoglutarate <=> N-Acetyl-L-glutamate 5-semialdehyde + L-Glutamate (R02283, EC 2.6.1.11). Catalysed by acetylornithine/N-succinyldiaminopimelate aminotransferase: argD (NCTC13459_01144).
* Ammonia => L-Glutamine. ATP + L-Glutamate + Ammonia <=> ADP + Orthophosphate + L-Glutamine (R00253, EC 6.3.1.2). Catalysed by glutamine synthetase: glnA (NCTC13459_02109).
* L-Glutamate <=> Ammonia. L-Glutamate + NADP+ + H2O <=> 2-Oxoglutarate + Ammonia + NADPH + H+ (R00248, EC 1.4.1.4). Catalysed by glutamate dehydrogenase (NADP+): gdh (NCTC13459_02179).
* L-Glutamine => Ammonia. L-Glutamine + H2O <=> L-Glutamate + Ammonia (R00256, EC 3.5.1.2). Catalysed by glutaminase: glsA (NCTC13459_02123).
* 2-Oxoglutarate => L-Glutamate. L-Aspartate + 2-Oxoglutarate <=> Oxaloacetate + L-Glutamate (R00355, EC 2.6.1.1). Catalysed by aspartate aminotransferase: NCTC13459_00637, NCTC13459_00773, aspC (NCTC13459_01506).
